Organism: Lotus japonicus
Source: MapMan bin assignment (PLAZA 5.0)

Genes assigned to this bin (5):
Lj1g0004373, Lj1g0025215, Lj3g0024170, Lj5g0004365, Lj5g0008082

MapMan bin: Cell wall organisation > hemicellulose > heteromannan > biosynthesis > mannan synthase activities > mannan synthase (CSLA)
Identifier: 21.2.3.1.1.1
Parent bin: Cell wall organisation > hemicellulose > heteromannan > biosynthesis > mannan synthase activities
